A KEGG organism pathway
Organism: Macrococcoides caseolyticum (Prokaryotes > Bacteria > Bacilli > Macrococcoides)
Projected from a reference pathway through KEGG orthologs, so not all of it need apply to this organism.

## Reaction sequence 1
(1) GTP => 2,5-Diamino-6-(5-phospho-D-ribosylamino)pyrimidin-4(3H)-one. GTP + 4 H2O <=> Formate + 2,5-Diamino-6-(5-phospho-D-ribosylamino)pyrimidin-4(3H)-one + 2 Orthophosphate (R00425, EC 3.5.4.25). Catalysed by 3,4-dihydroxy 2-butanone 4-phosphate synthase / GTP cyclohydrolase II: MCCL_1453.
(2) 2,5-Diamino-6-(5-phospho-D-ribosylamino)pyrimidin-4(3H)-one => 5-Amino-6-(5'-phosphoribosylamino)uracil. 2,5-Diamino-6-(5-phospho-D-ribosylamino)pyrimidin-4(3H)-one + H2O <=> 5-Amino-6-(5'-phosphoribosylamino)uracil + Ammonia (R03459, EC 3.5.4.26). Catalysed by diaminohydroxyphosphoribosylaminopyrimidine deaminase / 5-amino-6-(5-phosphoribosylamino)uracil reductase: MCCL_1455.
(3) 5-Amino-6-(5'-phosphoribosylamino)uracil => 5-Amino-6-(5'-phospho-D-ribitylamino)uracil. 5-Amino-6-(5'-phospho-D-ribitylamino)uracil + NADP+ <=> 5-Amino-6-(5'-phosphoribosylamino)uracil + NADPH + H+ (R03458, EC 1.1.1.193). Catalysed by diaminohydroxyphosphoribosylaminopyrimidine deaminase / 5-amino-6-(5-phosphoribosylamino)uracil reductase: MCCL_1455.
(4) 5-Amino-6-(5'-phospho-D-ribitylamino)uracil => 5-Amino-6-(1-D-ribitylamino)uracil. 5-Amino-6-(5'-phospho-D-ribitylamino)uracil + H2O <=> 5-Amino-6-(1-D-ribitylamino)uracil + Orthophosphate (R07280, EC 3.1.3.104). Catalysed by 5-amino-6-(5-phospho-D-ribitylamino)uracil phosphatase: MCCL_0598.
(5) New starting compound: D-Ribulose 5-phosphate => L-3,4-Dihydroxybutan-2-one 4-phosphate. D-Ribulose 5-phosphate <=> L-3,4-Dihydroxybutan-2-one 4-phosphate + Formate (R07281, EC 4.1.99.12). Catalysed by 3,4-dihydroxy 2-butanone 4-phosphate synthase / GTP cyclohydrolase II: MCCL_1453.
(6) 5-Amino-6-(1-D-ribitylamino)uracil + L-3,4-Dihydroxybutan-2-one 4-phosphate => 6,7-Dimethyl-8-(D-ribityl)lumazine. 5-Amino-6-(1-D-ribitylamino)uracil + L-3,4-Dihydroxybutan-2-one 4-phosphate <=> 6,7-Dimethyl-8-(D-ribityl)lumazine + 2 H2O + Orthophosphate (R04457, EC 2.5.1.78). Catalysed by 6,7-dimethyl-8-ribityllumazine synthase: ribH (MCCL_1452).
(7) 6,7-Dimethyl-8-(D-ribityl)lumazine => Riboflavin. 2 6,7-Dimethyl-8-(D-ribityl)lumazine <=> Riboflavin + 5-Amino-6-(1-D-ribitylamino)uracil (R00066, EC 2.5.1.9). Catalysed by riboflavin synthase: MCCL_1454.
(8) Riboflavin => FMN. ATP + Riboflavin <=> ADP + FMN (R00549, EC 2.7.1.26). Catalysed by riboflavin kinase / FMN adenylyltransferase: ribC (MCCL_0863).
(9) FMN => FAD. ATP + FMN <=> Diphosphate + FAD (R00161, EC 2.7.7.2). Catalysed by riboflavin kinase / FMN adenylyltransferase: ribC.

## Further reactions
- FMN => Reduced FMN. Reduced FMN + NADP+ <=> FMN + NADPH + H+ (R05706, EC 1.5.1.38). Catalysed by FMN reductase (NADPH): MCCL_1580.
- Dimethylallyl diphosphate => Dimethylallyl phosphate. Dimethylallyl diphosphate + H2O <=> Dimethylallyl phosphate + Orthophosphate (R12896, EC 3.6.1.-). Catalysed by ADP-ribose diphosphatase: MCCL_1148.
- Prenol => Dimethylallyl phosphate. Prenol + ATP <=> Dimethylallyl phosphate + ADP (R12897, EC 2.7.1.-). Catalysed by hydroxyethylthiazole kinase: thiM (MCCL_1747).

## Compounds on the reference map, across all species
FAD; GTP; FMN; D-Ribulose 5-phosphate; Dimethylallyl diphosphate; Riboflavin; Ribitol; Reduced riboflavin; 5-Amino-6-(5'-phosphoribosylamino)uracil; 2,5-Diamino-6-(5-phospho-D-ribosylamino)pyrimidin-4(3H)-one; FADH2; Prenol; Lumichrome; Reduced FMN; Dimethylbenzimidazole; 6,7-Dimethyl-8-(D-ribityl)lumazine; 5-Amino-6-(5'-phospho-D-ribitylamino)uracil; 5-Amino-6-(1-D-ribitylamino)uracil; 7-Hydroxy-6-methyl-8-ribityllumazine; L-3,4-Dihydroxybutan-2-one 4-phosphate; 2-Amino-5-formylamino-6-(5-phospho-D-ribosylamino)pyrimidin-4(3H)-one; 2,5-Diamino-6-(5-phospho-D-ribitylamino)pyrimidin-4(3H)-one; Dimethylallyl phosphate; Prenylated FMNH2

Name of this pathway: Riboflavin metabolism - Macrococcoides caseolyticum
KEGG pathway mcl00740
Class: Metabolism > Metabolism of cofactors and vitamins

## Modules complete in this genome
- Riboflavin biosynthesis, plants and bacteria, GTP => riboflavin/FMN/FAD (M00125)

## Related pathways
- Pentose phosphate pathway; Pentose and glucuronate interconversions; Purine metabolism; Porphyrin metabolism; Terpenoid backbone biosynthesis
